EMBL GEMs Lactobacillus satsumensis DSM 16230 JCM 12392: NAD Metabolism
Organism: Lactobacillus satsumensis DSM 16230 JCM 12392
4 reactions and 3 genes.
The model file names no subsystems; reactions are grouped by the subsystem or pathway that their identifiers have in BiGG, VMH, KEGG or MetaCyc, so a group may be only a fragment of its pathway.

1. Nicotinate-mononucleotide adenylyltransferase, EC 6.3.5.1
   ATP + Deamino-NAD+ + L-Glutamine + H2O -> AMP + L-Glutamate + H+ + NAD+ + Diphosphate  (cytosol)
   Genes: WP_056962021.1

2. Nicotinamide ribonucleotide phosphohydrolase, EC 3.1.3.5
   H2O + NMN -> Phosphate + N Ribosylnicotinamide C11H15N2O5  (cytosol)
   Genes: AB3Y88_RS09925 [WP_056959406_1] or AB3Y88_RS06145 [WP_056961989_1]

3. Nicotinate D-ribonucleotide synthase (ATP), EC 2.7.1.173
   ATP + Nicotinate D-ribonucleoside -> ADP + H+ + Nicotinate D-ribonucleotide  (cytosol)
   Genes: AB3Y88_RS06145 [WP_056961989_1]

4. 5'-nucleotidase, EC 3.1.3.5
   H2O + Nicotinate D-ribonucleotide -> Phosphate + Nicotinate D-ribonucleoside  (cytosol)
   Genes: AB3Y88_RS09925 [WP_056959406_1]

Genes: WP_056962021.1, AB3Y88_RS06145, AB3Y88_RS09925